Coenzyme metabolism > tetrapyrrole biosynthesis > 5-aminolevulinic acid formation > glutamyl-tRNA reductase activity
Beta vulgaris subsp. vulgaris, MapMan bin assignment (MapMan store resource 534)

Identifier: 7.12.1.2
Parent bin: Coenzyme metabolism > tetrapyrrole biosynthesis > 5-aminolevulinic acid formation
Child terms with annotated genes: Coenzyme metabolism > tetrapyrrole biosynthesis > 5-aminolevulinic acid formation > glutamyl-tRNA reductase activity > glutamyl-tRNA reductase (GluTR) (1); Coenzyme metabolism > tetrapyrrole biosynthesis > 5-aminolevulinic acid formation > glutamyl-tRNA reductase activity > regulatory factor (FLU) (1); Coenzyme metabolism > tetrapyrrole biosynthesis > 5-aminolevulinic acid formation > glutamyl-tRNA reductase activity > regulatory factor (GluTRBP) (1)

Coenzyme metabolism > tetrapyrrole biosynthesis > 5-aminolevulinic acid formation > glutamyl-tRNA reductase activity > glutamyl-tRNA reductase (GluTR) (1):
bv1_015990_uqjw

Coenzyme metabolism > tetrapyrrole biosynthesis > 5-aminolevulinic acid formation > glutamyl-tRNA reductase activity > regulatory factor (FLU) (1):
- bv7_169680_ipgy

Coenzyme metabolism > tetrapyrrole biosynthesis > 5-aminolevulinic acid formation > glutamyl-tRNA reductase activity > regulatory factor (GluTRBP) (1):
- bv7_168740_ittz
